Cysteine and methionine metabolism in Serratia plymuthica (strain AS9)
Subsystem of Path2Models BMID000000141163, a genome-scale metabolic model of Serratia plymuthica (strain AS9). It holds 43 reactions and 43 genes.
The model assigns no subsystems; reactions are grouped by the KEGG pathway of their KEGG reaction, so a group may be only a fragment of its pathway. Arrows are two-way because the pipeline did not curate directions.

reaction | equation | compartment | EC | gene rule | PMID
L-serine hydro-lyase (adding homocysteine; L-cystathionine-forming) | H2O + L-cystathionine dizwitterion ⇌ homocysteine zwitterion + L-serine | intracellular | 4.2.1.22 | SERAS9_RS08070 | -
5-Methyltetrahydrofolate:L-homocysteine S-methyltransferase | L-methionine zwitterion + (6S)-5,6,7,8-tetrahydrofolate ⇌ homocysteine zwitterion + 5-methyltetrahydrofolate(2-) | intracellular | 2.1.1.13, 2.1.1.14 | metH or metE or SERAS9_RS04965 or SERAS9_RS16170 or mmuM | -
L-cystathionine L-homocysteine-lyase (deaminating; pyruvate-forming) | H2O + L-cystathionine dizwitterion ⇌ homocysteine zwitterion + NH4(+) + pyruvate | intracellular | 4.4.1.8 | SERAS9_RS11145 or SERAS9_RS14405 or metC or metC | -
5-Methyltetrahydropteroyltri-L-glutamate:L-homocysteine S-methyltransferase | homocysteine zwitterion + 5-methyltetrahydropteroyltri-L-glutamate(4-) ⇌ tetrahydropteroyltri-L-glutamate(4-) + L-methionine zwitterion | intracellular | 2.1.1.14 | metE or SERAS9_RS04965 or SERAS9_RS16170 or mmuM or metH | -
R07396 | 4-methylthio-2-oxobutanoate + L-glutamate ⇌ 2-oxoglutarate + L-methionine zwitterion | intracellular | 2.6.1.2, 2.6.1.42, 2.6.1.5, 2.6.1.57, 2.6.1.6, 2.6.1.73 | SERAS9_RS15765 or SERAS9_RS22720 | -
ATP:L-methionine S-adenosyltransferase | H2O + ATP + L-methionine zwitterion ⇌ diphosphate(3-) + S-adenosyl-L-methionine + phosphate | intracellular | 2.5.1.6 | metK | -
S-adenosyl-L-methionine carboxy-lyase [(5-deoxy-5-adenosyl)(3-aminopropyl)methylsulfonium-forming] | H(+) + S-adenosyl-L-methionine ⇌ CO(2) + S-adenosylmethioninaminium | intracellular | 4.1.1.50 | speD | -
S-adenosylmethioninamine:putrescine 3-aminopropyltransferase | H(+) + spermidine(3+) + 5'-S-methyl-5'-thioadenosine ⇌ putrescine + S-adenosylmethioninaminium | intracellular | 2.5.1.16 | speE | -
S-adenosylmethioninamine:spermidine 3-aminopropyltransferase | H(+) + 5'-S-methyl-5'-thioadenosine + spermine(4+) ⇌ spermidine(3+) + S-adenosylmethioninaminium | intracellular | 2.5.1.16, 2.5.1.22 | speE | -
S-Adenosyl-L-methionine:DNA (cytosine-5-)-methyltransferase | H(+) + a DNA 5-methylcytosine + S-adenosyl-L-homocysteine ⇌ DNA-Cytosines + S-adenosyl-L-methionine | intracellular | 2.1.1.37 | SERAS9_RS02615 or SERAS9_RS14085 or SERAS9_RS17105 | -
S-Adenosyl-L-methionine:L-homocysteine S-methyltransferase | H(+) + S-adenosyl-L-homocysteine + L-methionine zwitterion ⇌ homocysteine zwitterion + S-adenosyl-L-methionine | intracellular | 2.1.1.-, 2.1.1.10 | mmuM or metE or SERAS9_RS04965 or SERAS9_RS16170 or metH | -
S-Adenosyl-L-homocysteine hydrolase | S-adenosyl-L-homocysteine + H2O ⇌ homocysteine zwitterion + adenosine | intracellular | 3.3.1.1 | SERAS9_RS06690 | -
S-(5-deoxy-D-ribos-5-yl)-L-homocysteine homocysteine-lyase [(4S)-4,5-dihydroxypentan-2,3-dione-forming] | homocysteine zwitterion + (S)-4,5-dihydroxypentane-2,3-dione ⇌ S-(5-deoxy-D-ribos-5-yl)-L-homocysteine zwitterion | intracellular | 4.4.1.21 | luxS | -
S-Adenosyl-L-homocysteine homocysteinylribohydrolase | adenine + S-(5-deoxy-D-ribos-5-yl)-L-homocysteine zwitterion ⇌ S-adenosyl-L-homocysteine + H2O | intracellular | 3.2.2.9 | mtnN or SERAS9_RS08115 | -
O4-succinyl-L-homoserine:hydrogen sulfide S-(3-amino-3-carboxypropyl)transferase | O-succinyl-L-homoserinate(1-) + hydrogen sulfide ⇌ homocysteine zwitterion + succinate(2-) | intracellular | 2.5.1.-, 2.5.1.48, 4.2.99.9 | metB | -
O-acetyl-L-homoserine acetate-lyase (L-homocysteine forming) | H(+) + thioredoxin + trioxidosulfanidosulfate(1-) + O-acetyl-L-homoserine zwitterion ⇌ homocysteine zwitterion + thioredoxin disulfide + acetate + HSO(3)(-) | intracellular | 2.5.1.49 | metB | -
O3-acetyl-L-serine:hydrogen-sulfide 2-amino-2-carboxyethyltransferase | acetate + L-cysteine zwitterion ⇌ O-acetyl-L-serine zwitterion + hydrogen sulfide | intracellular | 2.5.1.47, 2.5.1.49, 2.5.1.65, 4.2.99.8 | SERAS9_RS05210 or cysK or cysM | -
acetyl-CoA:L-serine O-acetyltransferase | CoA + O-acetyl-L-serine zwitterion ⇌ acetyl-CoA(4-) + L-serine | intracellular | 2.3.1.30 | epsC or cysE | -
L-Serine hydro-lyase | 2-aminoacrylic acid + H2O ⇌ L-serine | intracellular | 4.3.1.17 | SERAS9_RS08080 or sdaA | -
O3-Acetyl-L-serine acetate-lyase (adding hydrogen sulfide) | H(+) + S-sulfo-L-cysteine + acetate ⇌ trioxidosulfanidosulfate(1-) + O-acetyl-L-serine zwitterion | intracellular | 2.5.1.47, 2.5.1.48 | cysM | -
3-Mercaptopyruvate:cyanide sulfurtransferase | pyruvate + trioxidosulfanidosulfate(1-) ⇌ 3-mercaptopyruvate + HSO(3)(-) | intracellular | 2.8.1.2 | sseA or SERAS9_RS16125 | -
D-cysteine sulfide-lyase (deaminating; pyruvate-forming) | H2O + D-cysteine zwitterion ⇌ H(+) + NH4(+) + pyruvate + hydrogen sulfide | intracellular | 4.4.1.15 | SERAS9_RS15065 | -
L-Cysteine hydrogen-sulfide-lyase (deaminating; pyruvate-forming) | H2O + L-cysteine zwitterion ⇌ H(+) + NH4(+) + pyruvate + hydrogen sulfide | intracellular | 4.1.99.1, 4.4.1.1, 4.4.1.8 | SERAS9_RS11145 or SERAS9_RS14405 or metC or metC | -
O-acetyl-L-homoserine:hydrogen sulfide S-(3-amino-3-carboxypropyl)transferase | O-acetyl-L-homoserine zwitterion + hydrogen sulfide ⇌ homocysteine zwitterion + acetate | intracellular | 2.5.1.49, 4.2.99.10, 4.2.99.8 | metB | -
O-Acetyl-L-homoserine succinate-lyase (adding cysteine) | H(+) + acetate + L-cystathionine dizwitterion ⇌ L-cysteine zwitterion + O-acetyl-L-homoserine zwitterion | intracellular | 2.5.1.48, 2.5.1.49, 4.2.99.9 | metB | -
O-Succinyl-L-homoserine succinate-lyase (adding cysteine) | H(+) + succinate(2-) + L-cystathionine dizwitterion ⇌ L-cysteine zwitterion + O-succinyl-L-homoserinate(1-) | intracellular | 2.5.1.48, 4.2.99.9 | metB | -
Succinyl-CoA:L-homoserine O-succinyltransferase | CoA + O-succinyl-L-homoserinate(1-) ⇌ L-homoserine zwitterion + succinyl-CoA(5-) | intracellular | 2.3.1.46 | metA | -
L-Homoserine:NAD+ oxidoreductase | H(+) + NADH(2-) + L-aspartate 4-semialdehyde ⇌ L-homoserine zwitterion + NAD(+) | intracellular | 1.1.1.3 | thrA or SERAS9_RS24415 | -
L-homoserine:NADP+ oxidoreductase | H(+) + L-aspartate 4-semialdehyde + NADPH ⇌ L-homoserine zwitterion + NADP(+) | intracellular | 1.1.1.3 | thrA or SERAS9_RS24415 | -
L-Aspartate-4-semialdehyde:NADP+ oxidoreductase (phosphorylating) | H(+) + 4-phosphonato-L-aspartic acid(2-) + NADPH ⇌ L-aspartate 4-semialdehyde + NADP(+) + phosphate | intracellular | 1.2.1.11 | asd | -
O-Succinyl-L-homoserine succinate-lyase (deaminating; 2-oxobutanoate-forming) | H(+) + H2O + O-succinyl-L-homoserinate(1-) ⇌ 2 H(+) + NH4(+) + 2-oxobutanoate + succinate(2-) | intracellular | 2.5.1.48, 4.2.99.9 | metB | -
L-methionine methanethiol-lyase (deaminating;2-oxobutanoate-forming) | H2O + L-methionine zwitterion ⇌ NH4(+) + 2-oxobutanoate + methanethiol | intracellular | 4.4.1.11 | SERAS9_RS03735 | -
L-Cystine L-Cysteine-lyase (deaminating) | H2O + L-cystine zwitterion ⇌ NH4(+) + pyruvate + 3-disulfanyl-L-alanine zwitterion | intracellular | 4.4.1.1, 4.4.1.8 | SERAS9_RS11145 or SERAS9_RS14405 or metC or metC | -
L-Methionine:oxygen oxidoreductase (deaminating) | H2O + dioxygen + L-methionine zwitterion ⇌ NH4(+) + hydrogen peroxide + 4-methylthio-2-oxobutanoate | intracellular | 1.4.3.2 | SERAS9_RS15765 or SERAS9_RS22720 | -
1,2-dihydroxy-5-(methylthio)pent-1-en-3-one:oxygen oxidoreductase (formate-forming) | H(+) + 4-methylthio-2-oxobutanoate + formate ⇌ dioxygen + 1,2-dihydroxy-3-keto-5-methylthiopentene | intracellular | 1.13.11.54 | SERAS9_RS04455 | -
1,2-dihydroxy-5-(methylthio)pent-1-en-3-one:oxygen oxidoreductase (formate- and CO-forming) | H(+) + dioxygen + 1,2-dihydroxy-3-keto-5-methylthiopentene ⇌ H(+) + 3-(methylthio)propionate + carbon monoxide(1+) + formate | intracellular | 1.13.11.53 | SERAS9_RS04455 | -
2-hydroxy-5-(methylthio)-3-oxopent-1-enyl phosphate phosphohydrolase | H2O + 5-(methylsulfanyl)-2,3-dioxopentyl phosphate(2-) ⇌ H(+) + 1,2-dihydroxy-3-keto-5-methylthiopentene + phosphate | intracellular | 3.1.3.77, 3.1.3.87 | mtnC | -
Trimethylaminoacetate:L-homosysteine S-methyltransferase | homocysteine zwitterion + betaine ⇌ N,N-dimethylglycine zwitterion + L-methionine zwitterion | intracellular | 2.1.1.5 | metE or SERAS9_RS04965 or SERAS9_RS16170 or mmuM or metH | -
ATP:L-aspartate 4-phosphotransferase | ATP + L-aspartate(1-) ⇌ 4-phosphonato-L-aspartic acid(2-) + ADP | intracellular | 2.7.2.4 | thrA or lysC or SERAS9_RS24415 | -
S-methyl-5-thio-D-ribulose-1-phosphate hydro-lyase | H2O + 5-(methylsulfanyl)-2,3-dioxopentyl phosphate(2-) ⇌ S-methyl-5-thio-D-ribulose 1-phosphate(2-) | intracellular | 4.2.1.109 | SERAS9_RS04445 | -
5-Methylthio-5-deoxy-D-ribose-1-phosphate ketol-isomerase | S-methyl-5-thio-alpha-D-ribose 1-phosphate(2-) ⇌ S-methyl-5-thio-D-ribulose 1-phosphate(2-) | intracellular | 5.3.1.23 | mtnA | -
ATP:S5-methyl-5-thio-D-ribose 1-phosphotransferase | H(+) + S-methyl-5-thio-alpha-D-ribose 1-phosphate(2-) + ADP ⇌ ATP + 5-S-methyl-5-thio-alpha-D-ribofuranose | intracellular | 2.7.1.100 | mtnK | -
Methylthioadenosine methylthioribohydrolase | adenine + 5-S-methyl-5-thio-alpha-D-ribofuranose ⇌ 5'-S-methyl-5'-thioadenosine + H2O | intracellular | 3.2.2.16, 3.2.2.9 | mtnN or SERAS9_RS08115 | -

Genes: SERAS9_RS08070, thrA, lysC, SERAS9_RS24415, asd, SERAS9_RS15765, SERAS9_RS22720, SERAS9_RS04455, SERAS9_RS04445, mtnA, mtnK, mtnN, SERAS9_RS08115, speE, speD, metH, metE, SERAS9_RS04965, SERAS9_RS16170, mmuM, SERAS9_RS11145, SERAS9_RS14405, metC, metK, SERAS9_RS06690, SERAS9_RS02615, SERAS9_RS14085, SERAS9_RS17105, luxS, metB, SERAS9_RS03735, mtnC, SERAS9_RS05210, cysK, cysM, epsC, cysE, SERAS9_RS08080, sdaA, SERAS9_RS15065, sseA, SERAS9_RS16125, metA